spermidine biosynthesis I

Organism: Carica papaya
Source: PapayaCyc enzyme list, placed on PMN pathways by enzyme name (computationally predicted pathway/genome database)

Reaction steps:
1. S-adenosyl-L-methionine + H+ => S-adenosyl 3-(methylsulfanyl)propylamine + CO2 (EC 4.1.1.50; SAMDECARB-RXN)
   enzyme: S-adenosylmethionine decarboxylase, encoded by EVM.TU.SUPERCONTIG_53.15, EVM.TU.SUPERCONTIG_70.16, EVM.TU.SUPERCONTIG_718.2, EVM.TU.SUPERCONTIG_16.64
2. putrescine + S-adenosyl 3-(methylsulfanyl)propylamine => H+ + spermidine + S-methyl-5'-thioadenosine (EC 2.5.1.16; SPERMIDINESYN-RXN)
   enzyme: spermidine synthase, encoded by EVM.TU.SUPERCONTIG_1551.1

Genes (5): EVM.TU.SUPERCONTIG_53.15, EVM.TU.SUPERCONTIG_70.16, EVM.TU.SUPERCONTIG_718.2, EVM.TU.SUPERCONTIG_16.64, EVM.TU.SUPERCONTIG_1551.1

Identifier: BSUBPOLYAMSYN-PWY
Synonyms: arginine degradation to spermidine; spermidine biosynthesis
Pathway class: Spermidine Biosynthesis
Part of: L-methionine salvage cycle I (bacteria and plants); superpathway of polyamine biosynthesis II; superpathway of polyamine biosynthesis
Linked pathways: putrescine -> putrescine biosynthesis I -> putrescine biosynthesis III; S-adenosyl-L-methionine -> S-adenosyl-L-methionine biosynthesis
Evidence in the reference record: experimental

Summary (from the reference record of this pathway):
General Information: The polyamines (the most common of which are putrescine, spermidine and spermine) are a group of positively charged organic polycations that are involved in many biological processes, including binding to nucleic acids, stabilizing membranes, and stimulating several enzymes. In plants, polyamines have been involved in senescence and morphogenesis [PMID 11537482]. Their specific molecular functions in vivo are however not yet fully understood. putrescine and spermidine are found in all life forms, and spermine is found mostly in eukaryotes. spermidine is formed by the addition of a propylamine moiety to putrescine, catalyzed by an aminopropyltransferase termed spermidine synthase. The propylamine group is transferred from S-adenosyl 3-(methylthio)propylamine, which is produced by the action of the pyruvoyl-containing enzyme adenosylmethionine decarboxylase. The other product of the aminopropyltransferase reaction is S-methyl-5'-thioadenosine (MTA), which is recycled back to L-methionine.
